Organism: Rhodobiaceae bacterium SMS8, genome GCA_003330885.1 (Alphaproteobacteria); 22 of 26 orthologous groups of one pathway present.

- AlaS, Alanyl-tRNA synthetase (COG0013; EC 6.1.1.7): RHODOSMS8_01601 (AWZ01136.1, 891 aa)
  tRNA(Ala) + L-alanine + ATP = L-alanyl-tRNA(Ala) + AMP + diphosphate
- ArgS, Arginyl-tRNA synthetase (COG0018; EC 6.1.1.19): RHODOSMS8_01096 (AWZ00644.1, 586 aa)
  tRNA(Arg) + L-arginine + ATP = L-arginyl-tRNA(Arg) + AMP + diphosphate
- AspS, Aspartyl-tRNA synthetase (COG0173; EC 6.1.1.12): RHODOSMS8_00711 (AWZ00264.1, 605 aa)
  tRNA(Asp) + L-aspartate + ATP = L-aspartyl-tRNA(Asp) + AMP + diphosphate
- CysS, Cysteinyl-tRNA synthetase (COG0215; EC 6.1.1.16): RHODOSMS8_01506 (AWZ01042.1, 466 aa)
  tRNA(Cys) + L-cysteine + ATP = L-cysteinyl-tRNA(Cys) + AMP + diphosphate
- GatA, Asp-tRNAAsn/Glu-tRNAGln amidotransferase A subunit or related amidase (COG0154; EC 6.3.5.7): RHODOSMS8_00358 (AWY99912.1, 486 aa), RHODOSMS8_01075 (AWZ00623.1, 475 aa), RHODOSMS8_01076 (AWZ00624.1, 476 aa), RHODOSMS8_01325 (AWZ00866.1, 493 aa), RHODOSMS8_01582 (AWZ01117.1, 504 aa), RHODOSMS8_02080 (AWZ01610.1, 475 aa), RHODOSMS8_03063 (AWZ02573.1, 452 aa), RHODOSMS8_03365 (AWZ02872.1, 596 aa)
  L-glutamyl-tRNA(Gln) + L-glutamine + ATP + H2O = L-glutaminyl-tRNA(Gln) + L-glutamate + ADP + phosphate + H(+)
- GatB, Asp-tRNAAsn/Glu-tRNAGln amidotransferase B subunit (COG0064): RHODOSMS8_01324 (AWZ00865.1, 486 aa)
- GatC, Asp-tRNAAsn/Glu-tRNAGln amidotransferase C subunit (COG0721): RHODOSMS8_01326 (AWZ00867.1, 95 aa)
- GlyS, Glycyl-tRNA synthetase beta subunit (COG0751; EC 6.1.1.14): RHODOSMS8_00272 (AWY99829.1, 677 aa)
  tRNA(Gly) + glycine + ATP = glycyl-tRNA(Gly) + AMP + diphosphate
- GlyQ, Glycyl-tRNA synthetase alpha subunit (COG0752; EC 6.1.1.14): RHODOSMS8_00271 (AWY99828.1, 309 aa)
  tRNA(Gly) + glycine + ATP = glycyl-tRNA(Gly) + AMP + diphosphate
- HisS, Histidyl-tRNA synthetase (COG0124; EC 6.1.1.21): RHODOSMS8_00116 (AWY99674.1, 500 aa)
  tRNA(His) + L-histidine + ATP = L-histidyl-tRNA(His) + AMP + diphosphate + H(+)
- IleS, Isoleucyl-tRNA synthetase (COG0060; EC 6.1.1.5): RHODOSMS8_00159 (AWY99717.1, 950 aa)
  tRNA(Ile) + L-isoleucine + ATP = L-isoleucyl-tRNA(Ile) + AMP + diphosphate
- LeuS, Leucyl-tRNA synthetase (COG0495; EC 6.1.1.4): RHODOSMS8_03097 (AWZ02607.1, 868 aa)
  tRNA(Leu) + L-leucine + ATP = L-leucyl-tRNA(Leu) + AMP + diphosphate
- LysS, Lysyl-tRNA synthetase (class I) (COG1384; EC 6.1.1.6): RHODOSMS8_03693 (AWZ03191.1, 543 aa)
  tRNA(Lys) + L-lysine + ATP = L-lysyl-tRNA(Lys) + AMP + diphosphate
- MetG, Methionyl-tRNA synthetase (COG0143; EC 6.1.1.10): RHODOSMS8_00987 (AWZ00537.1, 517 aa)
  tRNA(Met) + L-methionine + ATP = L-methionyl-tRNA(Met) + AMP + diphosphate
- PheS, Phenylalanyl-tRNA synthetase alpha subunit (COG0016; EC 6.1.1.20): RHODOSMS8_03525 (AWZ03029.1, 360 aa)
  tRNA(Phe) + L-phenylalanine + ATP = L-phenylalanyl-tRNA(Phe) + AMP + diphosphate + H(+)
- PheT, Phenylalanyl-tRNA synthetase beta subunit (COG0072; EC 6.1.1.20): RHODOSMS8_03526 (AWZ03030.1, 812 aa)
  tRNA(Phe) + L-phenylalanine + ATP = L-phenylalanyl-tRNA(Phe) + AMP + diphosphate + H(+)
- ProS, Prolyl-tRNA synthetase (COG0442; EC 6.1.1.15): RHODOSMS8_00872 (AWZ00422.1, 457 aa)
  tRNA(Pro) + L-proline + ATP = L-prolyl-tRNA(Pro) + AMP + diphosphate
- SerS, Seryl-tRNA synthetase (COG0172; EC 6.1.1.11): RHODOSMS8_01088 (AWZ00636.1, 427 aa)
  (1) tRNA(Ser) + L-serine + ATP = L-seryl-tRNA(Ser) + AMP + diphosphate + H(+). (2) tRNA(Sec) + L-serine + ATP = L-seryl-tRNA(Sec) + AMP + diphosphate + H(+)
- TrpS, Tryptophanyl-tRNA synthetase (COG0180; EC 6.1.1.2): RHODOSMS8_03193 (AWZ02703.1, 338 aa)
  tRNA(Trp) + L-tryptophan + ATP = L-tryptophyl-tRNA(Trp) + AMP + diphosphate + H(+)
- TyrS, Tyrosyl-tRNA synthetase (COG0162; EC 6.1.1.1): RHODOSMS8_00776 (AWZ00329.1, 417 aa)
  tRNA(Tyr) + L-tyrosine + ATP = L-tyrosyl-tRNA(Tyr) + AMP + diphosphate + H(+)
- ThrS, Threonyl-tRNA synthetase (COG0441; EC 6.1.1.3): RHODOSMS8_01501 (AWZ01037.1, 655 aa)
  tRNA(Thr) + L-threonine + ATP = L-threonyl-tRNA(Thr) + AMP + diphosphate + H(+)
- ValS, Valyl-tRNA synthetase (COG0525; EC 6.1.1.9): RHODOSMS8_01110 (AWZ00658.1, 890 aa)
  tRNA(Val) + L-valine + ATP = L-valyl-tRNA(Val) + AMP + diphosphate
Not found in this genome: AsnS (COG0017), GRS1 (COG0423), LysU (COG1190), SepRS (COG2024)

Pathway or system: Aminoacyl-tRNA synthetases.
